Target: Kpna5
Organism: Rattus norvegicus (translated from human by orthology)
Evidence: text mining, prediction, high-throughput screens or automatic expansion of pathway diagrams; not curated as such by hand
Identifier: Q56R16
Protein name: Importin subunit alpha-6

Text-mined or predicted regulation:
Transcription factors without a cited paper, each regulates transcription of Kpna5: E2f4, Ets1, Tfap2c, Zfp263 [PAZAR, DoRothEA confidence D]